Organism: Malus domestica
Source: MapMan bin assignment (PLAZA 5.0)

Genes assigned to this bin (1):
- MD10G1095100

MapMan bin: Cell cycle organisation > DNA replication > initiation > CDC45-recruitment factor (MCM10)
Identifier: 13.2.2.3
Parent bin: Cell cycle organisation > DNA replication > initiation
